EMBL GEMs Mahella australiensis 50 1 BON: Pyrimidine metabolism
Organism: Mahella australiensis 50 1 BON
3 reactions and 3 genes.
The model file names no subsystems; reactions are grouped by the subsystem or pathway that their identifiers have in BiGG, VMH, KEGG or MetaCyc, so a group may be only a fragment of its pathway.

1. DCMP deaminase (DCMPDA), EC 3.5.4.12
   DCMP + H+ + H2O <=> DUMP + Ammonium  (cytosol)
   Genes: WP_013779903.1

2. Pyrimidine-nucleoside phosphorylase (cytosine) (PYNP1), EC 2.4.2.2
   Cytosine + Alpha-D-Ribose 1-phosphate => Cytidine + Phosphate  (cytosol)
   Genes: WP_013779828.1

3. Uridine kinase (ITP:Uridine) (URIK3), EC 2.7.1.48
   ITP + Uridine => H+ + IDP + UMP  (cytosol)
   Genes: WP_013781955.1

Genes: WP_013779903.1, WP_013779828.1, WP_013781955.1